# Pyruvate metabolism - Asticcacaulis excentricus
KEGG pathway aex00620
Organism: Asticcacaulis excentricus (Prokaryotes > Bacteria > Alphaproteobacteria > Asticcacaulis)
Genes are placed on KEGG's reference pathway by orthology. The organism may not use every step.
Class: Metabolism > Carbohydrate metabolism

Pyruvate oxidation, pyruvate => acetyl-CoA (module M00307, complete in this genome):
1. Pyruvate + Thiamin diphosphate => 2-(alpha-Hydroxyethyl)thiamine diphosphate. Pyruvate + Thiamin diphosphate <=> 2-(alpha-Hydroxyethyl)thiamine diphosphate + CO2 (R00014, EC 1.2.4.1). Catalysed by pyruvate dehydrogenase E1 component subunit alpha: Astex_2921; pyruvate dehydrogenase E1 component subunit beta: Astex_2920.
2. 2-(alpha-Hydroxyethyl)thiamine diphosphate + Enzyme N6-(lipoyl)lysine <=> [Dihydrolipoyllysine-residue acetyltransferase] S-acetyldihydrolipoyllysine + Thiamin diphosphate (R03270, EC 1.2.4.1). Catalysed by pyruvate dehydrogenase E1 component subunit alpha: Astex_2921; pyruvate dehydrogenase E1 component subunit beta: Astex_2920.
3. [Dihydrolipoyllysine-residue acetyltransferase] S-acetyldihydrolipoyllysine <=> Acetyl-CoA + Enzyme N6-(dihydrolipoyl)lysine. Acetyl-CoA + Enzyme N6-(dihydrolipoyl)lysine <=> CoA + [Dihydrolipoyllysine-residue acetyltransferase] S-acetyldihydrolipoyllysine (R02569, EC 2.3.1.12). Catalysed by pyruvate dehydrogenase E2 component (dihydrolipoyllysine-residue acetyltransferase): Astex_2919.
* Alternative to steps 1-3: Pyruvate => Acetyl-CoA. Pyruvate + CoA + NAD+ <=> Acetyl-CoA + CO2 + NADH + H+ (R00209, EC 1.2.1.104). Catalysed by pyruvate dehydrogenase E1 component subunit alpha: Astex_2921; pyruvate dehydrogenase E1 component subunit beta: Astex_2920; dihydrolipoyl dehydrogenase: Astex_0242, Astex_2918; pyruvate dehydrogenase E2 component (dihydrolipoyllysine-residue acetyltransferase): Astex_2919.
4. Enzyme N6-(dihydrolipoyl)lysine <=> Enzyme N6-(lipoyl)lysine. Enzyme N6-(dihydrolipoyl)lysine + NAD+ <=> Enzyme N6-(lipoyl)lysine + NADH + H+ (R07618, EC 1.8.1.4). Catalysed by dihydrolipoyl dehydrogenase: Astex_0242, Astex_2918.

CAM (Crassulacean acid metabolism), dark (module M00168, complete in this genome):
1. Phosphoenolpyruvate + CO2 => Oxaloacetate. Orthophosphate + Oxaloacetate <=> H2O + Phosphoenolpyruvate + CO2 (R00345, EC 4.1.1.31). Catalysed by phosphoenolpyruvate carboxylase: Astex_1955.
2. Oxaloacetate <=> (S)-Malate. (S)-Malate + NAD+ <=> Oxaloacetate + NADH + H+ (R00342, EC 1.1.1.37). Catalysed by malate dehydrogenase: Astex_0205.

CAM (Crassulacean acid metabolism), light (module M00169, complete in this genome):
1. (S)-Malate <=> Pyruvate + CO2. (S)-Malate + NADP+ <=> Pyruvate + CO2 + NADPH + H+ (R00216, EC 1.1.1.40). Catalysed by malate dehydrogenase (oxaloacetate-decarboxylating)(NADP+): Astex_0036.
2. Pyruvate <=> Phosphoenolpyruvate. ATP + Pyruvate + Orthophosphate <=> AMP + Phosphoenolpyruvate + Diphosphate (R00206, EC 2.7.9.1). Catalysed by pyruvate, orthophosphate dikinase: Astex_3119.

Further reactions:
* Phosphoenolpyruvate => Pyruvate. ATP + Pyruvate <=> ADP + Phosphoenolpyruvate (R00200, EC 2.7.1.40). Catalysed by pyruvate kinase: Astex_1896.
* Acetate <=> Acetyl adenylate. ATP + Acetate <=> Diphosphate + Acetyl adenylate (R00316, EC 6.2.1.1). Catalysed by acetyl-CoA synthetase: Astex_0750.
* Acetyl adenylate <=> Acetyl-CoA. Acetyl adenylate + CoA <=> AMP + Acetyl-CoA (R00236, EC 6.2.1.1). Catalysed by acetyl-CoA synthetase: Astex_0750.
* Acetyl-CoA => Acetoacetyl-CoA. 2 Acetyl-CoA <=> CoA + Acetoacetyl-CoA (R00238, EC 2.3.1.9). Catalysed by acetyl-CoA C-acetyltransferase: Astex_0841, Astex_1020, Astex_1078.
* Acetyl-CoA => (S)-Malate. (S)-Malate + CoA <=> Acetyl-CoA + H2O + Glyoxylate (R00472, EC 2.3.3.9). Catalysed by malate synthase: Astex_1927.
* Acetate <=> Acetyl-CoA. Succinyl-CoA + Acetate <=> Acetyl-CoA + Succinate (R10343, EC 2.8.3.18). Catalysed by succinyl-CoA:acetate CoA-transferase: Astex_0115.
* Acetyl-CoA => Malonyl-CoA. ATP + Acetyl-CoA + HCO3- <=> ADP + Orthophosphate + Malonyl-CoA (R00742, EC 6.4.1.2). Catalysed by acetyl-CoA carboxylase, biotin carboxylase subunit: Astex_3007; acetyl-CoA carboxylase carboxyl transferase subunit alpha: Astex_3454; acetyl-CoA carboxylase carboxyl transferase subunit beta: Astex_2358; acetyl-CoA carboxylase biotin carboxyl carrier protein: Astex_3006.
* Acetyl-CoA => alpha-Isopropylmalate. alpha-Isopropylmalate + CoA <=> Acetyl-CoA + 3-Methyl-2-oxobutanoic acid + H2O (R01213, EC 2.3.3.13). Catalysed by 2-isopropylmalate synthase: Astex_0488, Astex_0711, Astex_2152.
* Phosphoenolpyruvate => Pyruvate. Nucleoside triphosphate + Pyruvate <=> NDP + Phosphoenolpyruvate (R02320, EC 2.7.1.40). Catalysed by pyruvate kinase: Astex_1896.
* (S)-Malate <=> Fumarate. (S)-Malate <=> Fumarate + H2O (R01082, EC 4.2.1.2). Catalysed by fumarate hydratase, class II: Astex_0828.
* (S)-Lactate => Pyruvate. (S)-Lactate + 2 Ferricytochrome c <=> Pyruvate + 2 Ferrocytochrome c + 2 H+ (R00196, EC 1.1.2.3). Catalysed by L-lactate dehydrogenase (cytochrome): Astex_3370.
* Ethanol <=> Acetaldehyde. Ethanol + NADP+ <=> Acetaldehyde + NADPH + H+ (R00746, EC 1.1.1.2). Catalysed by alcohol dehydrogenase (NADP+): Astex_3188.
* Acetaldehyde <=> Acetate. Acetaldehyde + NADP+ + H2O <=> Acetate + NADPH + H+ (R00711, EC 1.2.1.-). Catalysed by aldehyde dehydrogenase: Astex_1745.
* Ethanol <=> Acetaldehyde. Ethanol + NAD+ <=> Acetaldehyde + NADH + H+ (R00754, EC 1.1.1.1). Catalysed by S-(hydroxymethyl)glutathione dehydrogenase / alcohol dehydrogenase: Astex_3082; alcohol dehydrogenase, propanol-preferring: Astex_1746.
* (R)-S-Lactoylglutathione => (R)-Lactate. (R)-S-Lactoylglutathione + H2O <=> Glutathione + (R)-Lactate (R01736, EC 3.1.2.6). Catalysed by hydroxyacylglutathione hydrolase: Astex_0844, Astex_2985.
* (R)-Lactaldehyde <=> Methylglyoxal. (R)-Lactaldehyde + NAD+ <=> Methylglyoxal + NADH + H+ (R02527, EC 1.1.1.79). Catalysed by glyoxylate/hydroxypyruvate reductase: Astex_2551.
* (R)-S-Lactoylglutathione <=> Methylglyoxal. (R)-S-Lactoylglutathione <=> Glutathione + Methylglyoxal (R02530, EC 4.4.1.5). Catalysed by lactoylglutathione lyase: Astex_0460.

Compounds on the reference map, across all species:
Pyruvate; Acetyl-CoA; Acetate; Oxaloacetate; Succinate; Formate; Thiamin diphosphate; Phosphoenolpyruvate; Malonyl-CoA; Acetaldehyde; Fumarate; (S)-Malate; (S)-Lactate; Acetyl phosphate; (R)-Lactate; Acetoacetyl-CoA; (S)-Lactaldehyde; Ethanol; Methylglyoxal; (R)-Lactaldehyde; (R)-2-Hydroxybutane-1,2,4-tricarboxylate; (R)-2-Ethylmalate; alpha-Isopropylmalate; Acetylenedicarboxylate; (R)-S-Lactoylglutathione; 2-Hydroxyethylenedicarboxylate; 2-(alpha-Hydroxyethyl)thiamine diphosphate; Acetyl adenylate; 2-Propylmalate; Enzyme N6-(lipoyl)lysine; Enzyme N6-(dihydrolipoyl)lysine; [Dihydrolipoyllysine-residue acetyltransferase] S-acetyldihydrolipoyllysine

Modules complete in this genome:
* CAM (Crassulacean acid metabolism), dark (M00168)
* Pyruvate oxidation, pyruvate => acetyl-CoA (M00307)
* CAM (Crassulacean acid metabolism), light (M00169)

Related pathways:
* Glycolysis / Gluconeogenesis; Citrate cycle (TCA cycle); Fatty acid biosynthesis; Alanine, aspartate and glutamate metabolism; Glycine, serine and threonine metabolism; Valine, leucine and isoleucine biosynthesis; Lysine biosynthesis; Glyoxylate and dicarboxylate metabolism; Propanoate metabolism; Butanoate metabolism; Nicotinate and nicotinamide metabolism
